Lanosterol biosynthesis in Pteropus vampyrus

Class: Terpene metabolism. Proteins placed by automatic annotation (unreviewed entries).

Sub-pathway: lanosterol from farnesyl diphosphate
Step 1 of 3: squalene synthase (EC 2.5.1.21). Genes: FDFT1 (A0A6P3Q1S2)
  2 (2E,6E)-farnesyl diphosphate + NADPH + H(+) = squalene + 2 diphosphate + NADP(+) [RHEA:32295]
  2 (2E,6E)-farnesyl diphosphate + NADH + H(+) = squalene + 2 diphosphate + NAD(+) [RHEA:32299]
  2 (2E,6E)-farnesyl diphosphate = presqualene diphosphate + diphosphate [RHEA:22672]
  presqualene diphosphate + NADH + H(+) = squalene + diphosphate + NAD(+) [RHEA:22228]
  presqualene diphosphate + NADPH + H(+) = squalene + diphosphate + NADP(+) [RHEA:22232]
Step 1 of 3: squalene synthase (EC 2.5.1.21). Genes: FDFT1 (A0A6P3Q478)
  2 (2E,6E)-farnesyl diphosphate + NADPH + H(+) = squalene + 2 diphosphate + NADP(+) [RHEA:32295]
  2 (2E,6E)-farnesyl diphosphate + NADH + H(+) = squalene + 2 diphosphate + NAD(+) [RHEA:32299]
  2 (2E,6E)-farnesyl diphosphate = presqualene diphosphate + diphosphate [RHEA:22672]
  presqualene diphosphate + NADPH + H(+) = squalene + diphosphate + NADP(+) [RHEA:22232]
  presqualene diphosphate + NADH + H(+) = squalene + diphosphate + NAD(+) [RHEA:22228]
Step 1 of 3: squalene synthase (EC 2.5.1.21). Genes: FDFT1 (A0A6P3Q6E1)
  2 (2E,6E)-farnesyl diphosphate + NADH + H(+) = squalene + 2 diphosphate + NAD(+) [RHEA:32299]
  2 (2E,6E)-farnesyl diphosphate + NADPH + H(+) = squalene + 2 diphosphate + NADP(+) [RHEA:32295]
  presqualene diphosphate + NADPH + H(+) = squalene + diphosphate + NADP(+) [RHEA:22232]
  presqualene diphosphate + NADH + H(+) = squalene + diphosphate + NAD(+) [RHEA:22228]
  2 (2E,6E)-farnesyl diphosphate = presqualene diphosphate + diphosphate [RHEA:22672]
Step 2 of 3: squalene monooxygenase (EC 1.14.14.17). Genes: SQLE (A0A6P3QJR2)
  squalene + reduced [NADPH--hemoprotein reductase] + O2 = (S)-2,3-epoxysqualene + oxidized [NADPH--hemoprotein reductase] + H2O + H(+) [RHEA:25282]
